DNA replication in Mycolicibacterium diernhoferi

Class: Genetic information processing. Proteins placed by automatic annotation (unreviewed entries).

Member: ribonucleoside-diphosphate reductase (EC 1.17.4.1). Genes: nrdF (CRI78_00145, A0A1Q4HFW6), CRI78_12710 (A0A1T3WKF3)
  a 2'-deoxyribonucleoside 5'-diphosphate + [thioredoxin]-disulfide + H2O = a ribonucleoside 5'-diphosphate + [thioredoxin]-dithiol [RHEA:23252]
